Organism: Methanopyrus kandleri AV19, genome GCF_000007185.1 (Euryarchaeota); 2 of 14 orthologous groups of one pathway present.

- AbfR1, Transcriptional regulator of archaellar biosynthesis/biofilm formation AfbR (COG3355): MK_RS03065 (WP_011018946.1, 129 aa), MK_RS04255 (WP_011019169.1, 127 aa)
- ArnR, Transcriptional regulator of archaellar expression ArnR (COG4742): MK_RS01415 (WP_011018643.1, 524 aa)
Not found in this genome: ArlA (COG1681), ArlJ (COG1955), ArlH (COG2874), ArlD (COG3351), ArlC (COG3352), ArlF (COG3353), ArlG (COG3354), ArlK (COG6082), ArlX (COG6090), CheF (COG2469), EarA (COG3373), TbsP (COG6084)

Pathway or system: Archaella.
